Novobiocin biosynthesis - Porticoccus sp. Uisw_050_02
KEGG pathway port00401
Organism: Porticoccus sp. Uisw_050_02 (Prokaryotes > Bacteria > other Gammaproteobacteria > Porticoccus)
The steps and any description are KEGG's general ones. This genome's genes are matched to them by orthology.
Only part of this genome's gene assignments is listed here.
Class: Metabolism > Biosynthesis of other secondary metabolites

[Reactions]
  L-Tyrosine <=> 3-(4-Hydroxyphenyl)pyruvate. L-Tyrosine + 2-Oxoglutarate <=> 3-(4-Hydroxyphenyl)pyruvate + L-Glutamate (R00734, EC 2.6.1.9). Catalysed by histidinol-phosphate aminotransferase: hisC (ABXT41_00720).
